Organism: Mus musculus (translated from human by orthology)

Regulation collected from pathway and interaction resources:
Akt1 (RAC-alpha serine/threonine-protein kinase) activates [this gene product] [HINT, HPRD, HPRD-phos, InnateDB, NetworKIN, PhosphoPoint, PhosphoSite, SIGNOR, iPTMnet, phosphoELM; PMID 12757707, 12741986, 17570479, 15757972, 15824120, 17540008, 20037628, 20477910, 23213356, 23719381, 24858692, 24903464, 29212253, 29758256, 33709453, 34302818]
Dzip3 inhibits [this gene product] [HINT, HPRD, IntAct, Lit-BM-17, SIGNOR, SPIKE; PMID 24326307, 16713569, 32814053]
Dmpk (Myotonin-protein kinase) acts on [this gene product] [HPRD, IntAct, PhosphoPoint, SPIKE; PMID 16713569, 32814053]
Fyn (Tyrosine-protein kinase Fyn) acts on [this gene product] [HPRD, IntAct, PhosphoPoint, SPIKE; PMID 16713569, 32814053]
Nlk (Serine/threonine-protein kinase NLK) acts on [this gene product] [HPRD, IntAct, PhosphoPoint, SPIKE; PMID 16713569, 32814053]
Pim2 acts on [this gene product] [HPRD, IntAct, PhosphoPoint, SPIKE; PMID 16713569, 32814053]
Ube2e1 (Ubiquitin-conjugating enzyme E2 E1) inhibits [this gene product] [BioGRID, Lit-BM-17, Wang; PMID 25641559, 18439907]
Cdk6 (Cyclin-dependent kinase 6) acts on [this gene product] [HPRD, PhosphoPoint, SPIKE; PMID 16713569]
Mdm2 (E3 ubiquitin-protein ligase Mdm2) inhibits [this gene product] [SIGNOR; PMID 28212558]
Rps6ka5 (Ribosomal protein S6 kinase alpha-5) activates [this gene product] [PhosphoSite, SIGNOR, iPTMnet; PMID 23719381]
Stub1 (E3 ubiquitin-protein ligase CHIP) inhibits [this gene product] [SIGNOR; PMID 16831871]
Wnk2 acts on [this gene product] [HPRD, PhosphoPoint, SPIKE; PMID 16713569]
Signalling regulators without a cited paper, each acts on [this gene product]: Pdk1 [HPRD, PhosphoSite, phosphoELM]; Prkaca [HPRD, PhosphoSite, iPTMnet, phosphoELM]; Rps6ka2, Rps6ka4 [PhosphoSite]
Ar (Androgen receptor) regulates transcription of [this gene product] [HTRIdb; PMID 20610535]
Foxp3 (Forkhead box protein P3) regulates transcription of [this gene product] [HTRIdb; PMID 20554955]
Phosphorylation at Ser751 by Akt1 [HPRD, KEA, PhosphoSite, SIGNOR, phosphoELM; PMID 12741986, 12757707]; Rps6ka5 [PhosphoSite]; Prkaca [HPRD, PhosphoSite, phosphoELM]; Rps6ka4 [PhosphoSite]; Rps6ka2 [PhosphoSite]; Pdk1 [HPRD, PhosphoSite, phosphoELM]
Binding partners, no direction known: Acaca [HPRD, SPIKE; PMID 16713569]; Acot7 [HPRD, SPIKE; PMID 16713569, 17145710]; Adcy6 [HPRD, SPIKE; PMID 16713569]; Ahdc1 [HPRD, IntAct, SPIKE; PMID 16713569, 32814053, 17145710]; Ankhd1 [HPRD, SPIKE; PMID 16713569]; Anp32a [HINT, HPRD, SPIKE; PMID 9353121, 16713569]; Apbb1 [HPRD, SPIKE; PMID 16713569]; Arid5a [HPRD, IntAct, Lit-BM-17, SPIKE; PMID 16713569, 23275563, 32814053]; Atp1a3 [HPRD, SPIKE; PMID 16713569]; Atp6v0d1 [HPRD, IntAct, SPIKE; PMID 16713569, 32814053]; [this gene product] [DIP, HINT, HPRD, HuRI, IntAct, Lit-BM-17; PMID 15893665, 18337722, 11001934, 12965213, 14583607, 23512657, 23528090, 16713569, 25416956, 32296183, 24882209]; Atxn1l [HINT, Lit-BM-17; PMID 16121196, 16713569]; Atxn2 [HPRD, Lit-BM-17, SPIKE; PMID 16713569]; Atxn2l [HPRD, SPIKE; PMID 16713569]; Batf2 [HPRD, Lit-BM-17, SPIKE; PMID 16713569, 17145710]; Bend2 [HPRD, SPIKE; PMID 16713569, 17145710]; Brd10 [HPRD, SPIKE; PMID 16713569]; Btg3 [HPRD, SPIKE; PMID 16713569]; CK137956 [HPRD, HuRI, IntAct, Lit-BM-17, SPIKE; PMID 16713569, 25416956, 32296183, 32814053, 17145710]; Camk1 [HuRI, IntAct; PMID 32296183, 32814053]; Ccdc136 [HPRD, SPIKE; PMID 16713569]; Ccnk [HPRD, Lit-BM-17, SPIKE; PMID 16713569]; Cfl1 [HPRD, IntAct, Lit-BM-17, SPIKE; PMID 16713569, 32814053]; Clasrp [HINT, HPRD, SPIKE; PMID 33961781, 16713569]; Clec4f [HPRD, SPIKE; PMID 16713569]; Coil [HINT, HPRD, IntAct, Lit-BM-17, SPIKE; PMID 12757932, 18439907, 16713569, 32814053]; Cpsf7 [HPRD, Lit-BM-17, SPIKE; PMID 16713569]; Crk [HPRD, IntAct, Lit-BM-17, SPIKE; PMID 16713569, 23275563, 32814053]; Cst3 [HPRD, SPIKE; PMID 16713569]; Dazap2 [HPRD, Lit-BM-17, SPIKE; PMID 16713569]
Binding partners, no direction known: Dctn3 [HPRD, SPIKE; PMID 16713569]; Dnaja3 [HPRD, IntAct, SPIKE; PMID 16713569, 32814053]; E9QKL0 [HPRD, SPIKE; PMID 16713569, 17145710]; Efemp2 [HPRD, IntAct, SPIKE; PMID 16713569, 32814053]; Eif1a [HPRD, IntAct, SPIKE; PMID 16713569, 32814053]; Eif1ax [HPRD, IntAct, SPIKE; PMID 16713569, 32814053]; Eif4enif1 [HPRD, IntAct, SPIKE; PMID 16713569, 32814053]; Elp5 [HPRD, IntAct, Lit-BM-17, SPIKE; PMID 16713569, 32814053, 17145710]; Entpd6 [HPRD, SPIKE; PMID 16713569]; Esrp1 [HuRI, IntAct; PMID 25416956, 32296183, 32814053]; F8WHT3 [HPRD, IntAct; PMID 16713569, 32814053]; Fam193b [HPRD, SPIKE; PMID 16713569]; Fat4 [HPRD, SPIKE; PMID 16713569]; Fdps [HPRD, IntAct, SPIKE; PMID 16713569, 32814053]; Fhl2 [HPRD, SPIKE; PMID 16713569]; Gapdh [HPRD, Lit-BM-17, SPIKE; PMID 8872471, 16713569]; Gapdh [HPRD, Lit-BM-17, SPIKE; PMID 8872471, 16713569]; Gapdhrt2 [HPRD, Lit-BM-17, SPIKE; PMID 8872471, 16713569]; Gca [HPRD, IntAct, SPIKE; PMID 16713569, 32814053]; Gcfc2 [HPRD, SPIKE; PMID 16713569]; Gmeb2 [HPRD, HuRI, IntAct, SPIKE; PMID 16713569, 32296183]; Gpatch8 [HPRD, SPIKE; PMID 16713569, 17145710]; Gspt1 [HPRD, SPIKE; PMID 16713569]; Hivep1 [HPRD, IntAct, Lit-BM-17, SPIKE; PMID 16713569, 23414517]; Hpcal1 [HPRD, IntAct, SPIKE; PMID 16713569, 32814053]; Hspa1a [HPRD, SPIKE; PMID 16713569]; Hspa1b [HPRD, SPIKE; PMID 16713569]; Il34 [HPRD, SPIKE; PMID 16713569, 17145710]; Ipo8 [HPRD, SPIKE; PMID 16713569]; Ist1 [HPRD, HuRI, IntAct, Lit-BM-17, SPIKE; PMID 16713569, 32296183, 32814053, 17145710]
Binding partners, no direction known: Itgb4 [HPRD, SPIKE; PMID 16713569]; Kat5 [HINT, HPRD, IntAct, SPIKE; PMID 17110330, 32814053, 17145710]; Kcnab2 [HPRD, SPIKE; PMID 16713569]; Klf11 [HPRD, SPIKE; PMID 16713569]; Klhl12 [HPRD, IntAct, Lit-BM-17, SPIKE; PMID 16713569, 32814053]; Klhl8 [HPRD, SPIKE; PMID 16713569]; Ldb1 [HPRD, SPIKE; PMID 16713569]; Lrsam1 [HPRD, IntAct, SPIKE; PMID 16713569, 32814053]; Matn2 [HPRD, SPIKE; PMID 16713569]; Mbp [HPRD, SPIKE; PMID 16713569]; Med15 [HPRD, SPIKE; PMID 16713569]; Mettl17 [HPRD, SPIKE; PMID 16713569, 17145710]; Mettl27 [HuRI, IntAct; PMID 32296183, 32814053]; Msmo1 [HPRD, SPIKE; PMID 16713569]; Mterf4 [HPRD, SPIKE; PMID 16713569, 17145710]; Myo18a [HPRD, SPIKE; PMID 16713569, 17145710]; Nars1 [HPRD, IntAct, SPIKE; PMID 16713569, 32814053]; Ncor1 [HPRD, SPIKE; PMID 16713569]; Ncor2 [HINT, Lit-BM-17; PMID 16121196, 21475249]; Nr4a1 [HPRD, SPIKE; PMID 16713569]; Nudt21 [HPRD, IntAct, Lit-BM-17, SPIKE; PMID 16713569, 32814053]; Numbl [HPRD, SPIKE; PMID 16713569]; Oaz1 [HPRD, SPIKE; PMID 16713569]; Otx2 [HPRD, Lit-BM-17, SPIKE; PMID 16713569, 23275563]; Pepd [HPRD, IntAct, SPIKE; PMID 16713569, 32814053]; Phpt1 [HPRD, IntAct, SPIKE; PMID 16713569, 32814053]; Plekha5 [Lit-BM-17, SPIKE; PMID 16713569, 17145710]; Plekhn1 [HuRI, IntAct; PMID 32296183, 32814053]; Pom121 [HPRD, SPIKE; PMID 16713569]; Ppp6r2 [HPRD, SPIKE; PMID 16713569]
Binding partners, no direction known: Pqbp1 [HPRD, SPIKE; PMID 12062018, 16713569]; Prdm1 [HPRD, SPIKE; PMID 16713569]; Prrc2a [HPRD, Lit-BM-17, SPIKE; PMID 16713569]; Psmc3 [HPRD, IntAct, SPIKE; PMID 16713569, 32814053]; Ptgds [HPRD, IntAct, SPIKE; PMID 16713569, 32814053]; Qrich1 [HPRD, SPIKE; PMID 16713569]; R3hdm1 [HPRD, SPIKE; PMID 16713569]; Rapgef4 [HPRD, SPIKE; PMID 16713569]; Rbfox1 [Lit-BM-17, SPIKE; PMID 16713569]; Rbfox2 [HPRD, HuRI, IntAct, Lit-BM-17, SPIKE; PMID 16713569, 23275563, 25416956]; Rbpj [IntAct, Lit-BM-17; PMID 21475249]; Rbpms [HPRD, HuRI, IntAct, Lit-BM-17, SPIKE; PMID 16713569, 25416956, 32296183, 32814053]; Rcn1 [HPRD, IntAct, SPIKE; PMID 16713569, 32814053]; Rhox6 [HPRD, IntAct, Lit-BM-17, SPIKE; PMID 16713569, 32814053]; Rhox9 [HPRD, IntAct, Lit-BM-17, SPIKE; PMID 16713569, 32814053]; Rnf31 [HPRD, IntAct, SPIKE; PMID 16713569, 32814053]; Sar1a [HPRD, SPIKE; PMID 16713569]; Setd2 [HPRD, SPIKE; PMID 16713569]; Sgms1 [HPRD, SPIKE; PMID 16713569]; Six5 [HPRD, Lit-BM-17, SPIKE; PMID 16713569]; Slc51a [IntAct, Lit-BM-17; PMID 16713569, 32814053]; Spen [HPRD, SPIKE; PMID 16713569]; Srebf1 [HPRD, IntAct, SPIKE; PMID 16713569, 32814053]; Srebf2 [SPIKE; PMID 20936779]; St6galnac6 [HPRD, IntAct, SPIKE; PMID 16713569, 32814053]; Stac2 [HPRD, IntAct, SPIKE; PMID 16713569, 32814053]; Sugp2 [HPRD, SPIKE; PMID 16713569]; Supt20 [HPRD, IntAct, SPIKE; PMID 16713569, 32814053]; Sybu [IntAct, SPIKE; PMID 32296183, 32814053, 16713569]; Tbc1d5 [HPRD, Lit-BM-17, SPIKE; PMID 16713569]
Binding partners, no direction known: Tcap [HPRD, IntAct, Lit-BM-17, SPIKE; PMID 16713569, 23414517, 32814053]; Tent5a [HPRD, IntAct, Lit-BM-17, SPIKE; PMID 16713569, 23275563, 32814053]; Tent5b [HPRD, HuRI, IntAct, Lit-BM-17, SPIKE; PMID 16713569, 23275563, 32296183, 32814053, 17145710]; Tollip [HPRD, IntAct, SPIKE; PMID 16713569, 32814053]; Tox4 [HPRD, IntAct, SPIKE; PMID 16713569, 32814053]; Traf2 [HPRD, HuRI, IntAct, Lit-BM-17, SPIKE; PMID 16713569, 25416956, 32296183, 32814053]; Trim32 [HPRD, IntAct, Lit-BM-17, SPIKE; PMID 16713569, 32814053]; Trip6 [HPRD, IntAct, SPIKE; PMID 16713569, 32814053]; Ttc19 [HPRD, IntAct, SPIKE; PMID 16713569, 32814053]; U2af2 [HPRD, IntAct, LMPID, Lit-BM-17, SPIKE; PMID 16713569, 20037628]; Ubap2l [HPRD, SPIKE; PMID 16713569]; Ube2e3 [HPRD, IntAct, SPIKE; PMID 16713569, 32814053]; Ube2i [HPRD, IntAct, SPIKE; PMID 16713569, 32814053]; Ubqln4 [BioGRID, HINT, HPRD, Lit-BM-17, SPIKE; PMID 11001934, 16713569]; Usp54 [HPRD, HuRI, IntAct, Lit-BM-17, SPIKE; PMID 16713569, 32296183, 32814053]; Usp7 [ELM, HPRD, SPIKE; PMID 12093161, 16713569]; Vsnl1 [HPRD, IntAct, SPIKE; PMID 16713569, 32814053]; Vstm2l [HPRD, IntAct, SPIKE; PMID 16713569, 32814053]; Washc2 [HPRD, SPIKE; PMID 16713569]; Wnk1 [HPRD, SPIKE; PMID 16713569]; Ywhae [DOMINO, HINT, HPRD, InnateDB, IntAct, LMPID, Lit-BM-17, SPIKE; PMID 12757707, 35271311, 23275563, 32814053, 20037628, 16713569]; Ywhah [HINT, IntAct; PMID 33961781, 32814053]; Ywhaz [DOMINO, HINT, HPRD, InnateDB, IntAct, LMPID, Lit-BM-17, SPIKE; PMID 12757707, 20037628, 35271311, 32814053, 16713569]; Zbtb32 [HPRD, SPIKE; PMID 16713569, 17145710]; Zc3h10 [HPRD, IntAct, Lit-BM-17, SPIKE; PMID 16713569, 23275563, 32814053, 17145710]; Zc3h7b [HPRD, SPIKE; PMID 16713569, 17145710]; Zhx1 [HINT, HPRD, IntAct, Lit-BM-17, SPIKE; PMID 12659632, 16713569, 32814053]; Zhx2 [HPRD, SPIKE; PMID 16713569]; Zhx3 [HPRD, SPIKE; PMID 16713569]; Znf276 [HPRD, IntAct, SPIKE; PMID 16713569, 32814053]
Binding partners, no direction known: Znf488 [HPRD, HuRI, IntAct, SPIKE; PMID 16713569, 32296183, 32814053]; Znf609 [HPRD, SPIKE; PMID 16713569, 17145710]; Znf804a [HPRD, SPIKE; PMID 16713569, 17145710]; Zyx [HPRD, SPIKE; PMID 16713569]

Target: Atxn1
Identifier: P54254
Protein name: Ataxin-1